Regulon: MELO3C006626 targets (part 2 of 2)
Species: Cucumis melo
Database: PlantRegMap
Method: promoter scan with the factor's binding motif, no further support

Genes with the motif in their promoter, continued:
MELO3C012649, MELO3C012651, MELO3C012657, MELO3C012659, MELO3C012663, MELO3C012669, MELO3C012673, MELO3C012682, MELO3C012687, MELO3C012707, MELO3C012711, MELO3C012721, MELO3C012731, MELO3C012732, MELO3C012750, MELO3C012754, MELO3C012759, MELO3C012762, MELO3C012775, MELO3C012785, MELO3C012790, MELO3C012809, MELO3C012818, MELO3C012820, MELO3C012823,
MELO3C012832, MELO3C012844, MELO3C012850, MELO3C012871, MELO3C012925, MELO3C012926, MELO3C012932, MELO3C012976, MELO3C012988, MELO3C012995, MELO3C013014, MELO3C013015, MELO3C013041, MELO3C013043, MELO3C013058, MELO3C013061, MELO3C013065, MELO3C013088, MELO3C013095, MELO3C013112, MELO3C013115, MELO3C013117, MELO3C013140, MELO3C013144, MELO3C013150,
MELO3C013185, MELO3C013193, MELO3C013206, MELO3C013224, MELO3C013227, MELO3C013229, MELO3C013247, MELO3C013248, MELO3C013252, MELO3C013258, MELO3C013260, MELO3C013262, MELO3C013264, MELO3C013297, MELO3C013312, MELO3C013335, MELO3C013339, MELO3C013342, MELO3C013351, MELO3C013366, MELO3C013368, MELO3C013378, MELO3C013382, MELO3C013406, MELO3C013415,
MELO3C013419, MELO3C013431, MELO3C013438, MELO3C013443, MELO3C013452, MELO3C013456, MELO3C013475, MELO3C013480, MELO3C013483, MELO3C013487, MELO3C013494, MELO3C013496, MELO3C013501, MELO3C013513, MELO3C013520, MELO3C013523, MELO3C013549, MELO3C013575, MELO3C013582, MELO3C013597, MELO3C013599, MELO3C013607, MELO3C013631, MELO3C013642, MELO3C013648,
MELO3C013649, MELO3C013666, MELO3C013674, MELO3C013678, MELO3C013679, MELO3C013693, MELO3C013708, MELO3C013709, MELO3C013710, MELO3C013717, MELO3C013727, MELO3C013748, MELO3C013755, MELO3C013766, MELO3C013784, MELO3C013800, MELO3C013810, MELO3C013817, MELO3C013821, MELO3C013864, MELO3C013876, MELO3C013882, MELO3C013883, MELO3C013884, MELO3C013886,
MELO3C013891, MELO3C013907, MELO3C013939, MELO3C013941, MELO3C013966, MELO3C013990, MELO3C014015, MELO3C014018, MELO3C014025, MELO3C014046, MELO3C014070, MELO3C014081, MELO3C014096, MELO3C014103, MELO3C014104, MELO3C014111, MELO3C014159, MELO3C014165, MELO3C014168, MELO3C014171, MELO3C014174, MELO3C014177, MELO3C014182, MELO3C014188, MELO3C014209,
MELO3C014265, MELO3C014269, MELO3C014280, MELO3C014282, MELO3C014286, MELO3C014296, MELO3C014304, MELO3C014314, MELO3C014330, MELO3C014347, MELO3C014422, MELO3C014424, MELO3C014427, MELO3C014428, MELO3C014430, MELO3C014433, MELO3C014434, MELO3C014438, MELO3C014445, MELO3C014472, MELO3C014479, MELO3C014486, MELO3C014489, MELO3C014490, MELO3C014507,
MELO3C014509, MELO3C014538, MELO3C014541, MELO3C014542, MELO3C014552, MELO3C014556, MELO3C014557, MELO3C014564, MELO3C014578, MELO3C014581, MELO3C014586, MELO3C014596, MELO3C014598, MELO3C014612, MELO3C014614, MELO3C014615, MELO3C014621, MELO3C014656, MELO3C014686, MELO3C014719, MELO3C014723, MELO3C014758, MELO3C014760, MELO3C014801, MELO3C014804,
MELO3C014815, MELO3C014819, MELO3C014829, MELO3C014830, MELO3C014831, MELO3C014834, MELO3C014849, MELO3C014872, MELO3C014877, MELO3C014880, MELO3C014906, MELO3C014916, MELO3C014935, MELO3C014954, MELO3C014981, MELO3C014986, MELO3C015018, MELO3C015020, MELO3C015030, MELO3C015031, MELO3C015041, MELO3C015043, MELO3C015047, MELO3C015060, MELO3C015082,
MELO3C015102, MELO3C015107, MELO3C015108, MELO3C015117, MELO3C015120, MELO3C015145, MELO3C015169, MELO3C015170, MELO3C015172, MELO3C015192, MELO3C015206, MELO3C015211, MELO3C015217, MELO3C015218, MELO3C015226, MELO3C015229, MELO3C015236, MELO3C015290, MELO3C015293, MELO3C015306, MELO3C015307, MELO3C015329, MELO3C015352, MELO3C015385, MELO3C015407,
MELO3C015408, MELO3C015411, MELO3C015412, MELO3C015418, MELO3C015420, MELO3C015433, MELO3C015436, MELO3C015446, MELO3C015447, MELO3C015450, MELO3C015451, MELO3C015455, MELO3C015457, MELO3C015459, MELO3C015461, MELO3C015484, MELO3C015486, MELO3C015498, MELO3C015507, MELO3C015516, MELO3C015521, MELO3C015527, MELO3C015529, MELO3C015535, MELO3C015540,
MELO3C015543, MELO3C015549, MELO3C015550, MELO3C015558, MELO3C015561, MELO3C015562, MELO3C015583, MELO3C015601, MELO3C015613, MELO3C015630, MELO3C015637, MELO3C015662, MELO3C015672, MELO3C015673, MELO3C015690, MELO3C015705, MELO3C015710, MELO3C015712, MELO3C015713, MELO3C015729, MELO3C015736, MELO3C015764, MELO3C015768, MELO3C015785, MELO3C015803,
MELO3C015817, MELO3C015827, MELO3C015835, MELO3C015838, MELO3C015844, MELO3C015851, MELO3C015859, MELO3C015864, MELO3C015868, MELO3C015880, MELO3C015927, MELO3C015930, MELO3C015934, MELO3C015943, MELO3C015946, MELO3C015947, MELO3C015962, MELO3C015983, MELO3C015984, MELO3C015989, MELO3C015991, MELO3C015995, MELO3C015997, MELO3C016005, MELO3C016006,
MELO3C016018, MELO3C016049, MELO3C016067, MELO3C016090, MELO3C016103, MELO3C016105, MELO3C016110, MELO3C016134, MELO3C016149, MELO3C016160, MELO3C016165, MELO3C016182, MELO3C016192, MELO3C016203, MELO3C016215, MELO3C016221, MELO3C016225, MELO3C016226, MELO3C016231, MELO3C016242, MELO3C016244, MELO3C016247, MELO3C016263, MELO3C016267, MELO3C016268,
MELO3C016269, MELO3C016283, MELO3C016288, MELO3C016294, MELO3C016296, MELO3C016310, MELO3C016311, MELO3C016317, MELO3C016319, MELO3C016320, MELO3C016323, MELO3C016326, MELO3C016327, MELO3C016330, MELO3C016352, MELO3C016360, MELO3C016377, MELO3C016385, MELO3C016386, MELO3C016387, MELO3C016391, MELO3C016397, MELO3C016400, MELO3C016403, MELO3C016458,
MELO3C016459, MELO3C016474, MELO3C016479, MELO3C016485, MELO3C016496, MELO3C016529, MELO3C016541, MELO3C016598, MELO3C016601, MELO3C016603, MELO3C016606, MELO3C016607, MELO3C016618, MELO3C016619, MELO3C016624, MELO3C016631, MELO3C016641, MELO3C016671, MELO3C016673, MELO3C016688, MELO3C016721, MELO3C016730, MELO3C016734, MELO3C016764, MELO3C016778,
MELO3C016780, MELO3C016788, MELO3C016801, MELO3C016807, MELO3C016810, MELO3C016811, MELO3C016824, MELO3C016828, MELO3C016834, MELO3C016838, MELO3C016843, MELO3C016856, MELO3C016861, MELO3C016886, MELO3C016887, MELO3C016901, MELO3C016930, MELO3C016931, MELO3C016941, MELO3C016942, MELO3C016947, MELO3C016961, MELO3C016963, MELO3C016998, MELO3C017009,
MELO3C017018, MELO3C017020, MELO3C017022, MELO3C017026, MELO3C017029, MELO3C017030, MELO3C017040, MELO3C017044, MELO3C017049, MELO3C017050, MELO3C017073, MELO3C017132, MELO3C017134, MELO3C017147, MELO3C017189, MELO3C017190, MELO3C017193, MELO3C017198, MELO3C017199, MELO3C017205, MELO3C017216, MELO3C017217, MELO3C017219, MELO3C017228, MELO3C017256,
MELO3C017257, MELO3C017260, MELO3C017267, MELO3C017269, MELO3C017273, MELO3C017282, MELO3C017283, MELO3C017290, MELO3C017293, MELO3C017315, MELO3C017320, MELO3C017321, MELO3C017324, MELO3C017326, MELO3C017359, MELO3C017376, MELO3C017377, MELO3C017384, MELO3C017385, MELO3C017396, MELO3C017399, MELO3C017417, MELO3C017423, MELO3C017431, MELO3C017438,
MELO3C017448, MELO3C017468, MELO3C017471, MELO3C017473, MELO3C017511, MELO3C017512, MELO3C017523, MELO3C017544, MELO3C017551, MELO3C017553, MELO3C017556, MELO3C017568, MELO3C017579, MELO3C017590, MELO3C017594, MELO3C017597, MELO3C017622, MELO3C017641, MELO3C017642, MELO3C017649, MELO3C017663, MELO3C017672, MELO3C017728, MELO3C017741, MELO3C017743,
MELO3C017745, MELO3C017748, MELO3C017753, MELO3C017759, MELO3C017786, MELO3C017795, MELO3C017803, MELO3C017805, MELO3C017828, MELO3C017840, MELO3C017842, MELO3C017862, MELO3C017863, MELO3C017888, MELO3C017890, MELO3C017925, MELO3C017928, MELO3C017946, MELO3C017948, MELO3C017949, MELO3C017955, MELO3C017956, MELO3C017967, MELO3C017973, MELO3C017983,
MELO3C017993, MELO3C018006, MELO3C018029, MELO3C018043, MELO3C018047, MELO3C018059, MELO3C018063, MELO3C018067, MELO3C018080, MELO3C018093, MELO3C018097, MELO3C018100, MELO3C018103, MELO3C018142, MELO3C018144, MELO3C018155, MELO3C018164, MELO3C018177, MELO3C018184, MELO3C018192, MELO3C018199, MELO3C018202, MELO3C018219, MELO3C018222, MELO3C018238,
MELO3C018240, MELO3C018250, MELO3C018261, MELO3C018271, MELO3C018281, MELO3C018290, MELO3C018291, MELO3C018305, MELO3C018311, MELO3C018320, MELO3C018336, MELO3C018337, MELO3C018346, MELO3C018350, MELO3C018358, MELO3C018362, MELO3C018380, MELO3C018382, MELO3C018422, MELO3C018434, MELO3C018435, MELO3C018439, MELO3C018440, MELO3C018441, MELO3C018447,
MELO3C018456, MELO3C018462, MELO3C018491, MELO3C018519, MELO3C018520, MELO3C018526, MELO3C018583, MELO3C018585, MELO3C018587, MELO3C018602, MELO3C018611, MELO3C018617, MELO3C018618, MELO3C018640, MELO3C018641, MELO3C018665, MELO3C018671, MELO3C018687, MELO3C018688, MELO3C018695, MELO3C018700, MELO3C018705, MELO3C018711, MELO3C018728, MELO3C018743,
MELO3C018744, MELO3C018746, MELO3C018766, MELO3C018779, MELO3C018790, MELO3C018791, MELO3C018800, MELO3C018808, MELO3C018818, MELO3C018820, MELO3C018825, MELO3C018837, MELO3C018847, MELO3C018852, MELO3C018885, MELO3C018897, MELO3C018899, MELO3C018900, MELO3C018909, MELO3C018915, MELO3C018921, MELO3C018957, MELO3C018967, MELO3C018998, MELO3C019017,
MELO3C019033, MELO3C019038, MELO3C019050, MELO3C019068, MELO3C019085, MELO3C019102, MELO3C019122, MELO3C019124, MELO3C019153, MELO3C019194, MELO3C019205, MELO3C019220, MELO3C019241, MELO3C019242, MELO3C019252, MELO3C019269, MELO3C019278, MELO3C019288, MELO3C019317, MELO3C019322, MELO3C019350, MELO3C019351, MELO3C019354, MELO3C019370, MELO3C019371,
MELO3C019374, MELO3C019380, MELO3C019385, MELO3C019386, MELO3C019399, MELO3C019401, MELO3C019417, MELO3C019468, MELO3C019501, MELO3C019510, MELO3C019528, MELO3C019536, MELO3C019546, MELO3C019549, MELO3C019551, MELO3C019570, MELO3C019581, MELO3C019585, MELO3C019597, MELO3C019607, MELO3C019626, MELO3C019635, MELO3C019644, MELO3C019649, MELO3C019683,
MELO3C019684, MELO3C019718, MELO3C019731, MELO3C019740, MELO3C019742, MELO3C019745, MELO3C019747, MELO3C019770, MELO3C019777, MELO3C019783, MELO3C019792, MELO3C019798, MELO3C019800, MELO3C019803, MELO3C019820, MELO3C019850, MELO3C019851, MELO3C019859, MELO3C019861, MELO3C019880, MELO3C019883, MELO3C019897, MELO3C019935, MELO3C019940, MELO3C019953,
MELO3C019970, MELO3C019976, MELO3C019986, MELO3C019993, MELO3C020014, MELO3C020025, MELO3C020043, MELO3C020050, MELO3C020061, MELO3C020068, MELO3C020069, MELO3C020071, MELO3C020079, MELO3C020087, MELO3C020105, MELO3C020109, MELO3C020110, MELO3C020127, MELO3C020150, MELO3C020153, MELO3C020160, MELO3C020163, MELO3C020193, MELO3C020196, MELO3C020198,
MELO3C020201, MELO3C020208, MELO3C020222, MELO3C020262, MELO3C020289, MELO3C020293, MELO3C020327, MELO3C020355, MELO3C020356, MELO3C020361, MELO3C020370, MELO3C020375, MELO3C020379, MELO3C020400, MELO3C020445, MELO3C020446, MELO3C020462, MELO3C020467, MELO3C020505, MELO3C020506, MELO3C020521, MELO3C020522, MELO3C020529, MELO3C020543, MELO3C020544,
MELO3C020547, MELO3C020552, MELO3C020581, MELO3C020596, MELO3C020598, MELO3C020601, MELO3C020611, MELO3C020614, MELO3C020618, MELO3C020630, MELO3C020631, MELO3C020633, MELO3C020634, MELO3C020638, MELO3C020655, MELO3C020666, MELO3C020675, MELO3C020684, MELO3C020718, MELO3C020723, MELO3C020737, MELO3C020747, MELO3C020780, MELO3C020790, MELO3C020794,
MELO3C020795, MELO3C020826, MELO3C020831, MELO3C020838, MELO3C020845, MELO3C020860, MELO3C020869, MELO3C020873, MELO3C020878, MELO3C020890, MELO3C020896, MELO3C020898, MELO3C020908, MELO3C020917, MELO3C020918, MELO3C020920, MELO3C020940, MELO3C020948, MELO3C020949, MELO3C020950, MELO3C020953, MELO3C020964, MELO3C020981, MELO3C021010, MELO3C021014,
MELO3C021029, MELO3C021031, MELO3C021034, MELO3C021039, MELO3C021068, MELO3C021073, MELO3C021080, MELO3C021082, MELO3C021089, MELO3C021094, MELO3C021128, MELO3C021174, MELO3C021206, MELO3C021209, MELO3C021221, MELO3C021264, MELO3C021266, MELO3C021268, MELO3C021273, MELO3C021281, MELO3C021295, MELO3C021312, MELO3C021319, MELO3C021320, MELO3C021323,
MELO3C021357, MELO3C021369, MELO3C021387, MELO3C021398, MELO3C021399, MELO3C021400, MELO3C021401, MELO3C021406, MELO3C021424, MELO3C021446, MELO3C021455, MELO3C021482, MELO3C021490, MELO3C021514, MELO3C021516, MELO3C021525, MELO3C021530, MELO3C021531, MELO3C021534, MELO3C021537, MELO3C021542, MELO3C021548, MELO3C021549, MELO3C021551, MELO3C021559,
MELO3C021568, MELO3C021606, MELO3C021612, MELO3C021613, MELO3C021652, MELO3C021656, MELO3C021657, MELO3C021680, MELO3C021682, MELO3C021693, MELO3C021699, MELO3C021706, MELO3C021710, MELO3C021725, MELO3C021731, MELO3C021732, MELO3C021748, MELO3C021754, MELO3C021758, MELO3C021762, MELO3C021792, MELO3C021797, MELO3C021808, MELO3C021817, MELO3C021828,
MELO3C021830, MELO3C021840, MELO3C021845, MELO3C021846, MELO3C021848, MELO3C021854, MELO3C021887, MELO3C021891, MELO3C021906, MELO3C021909, MELO3C021910, MELO3C021918, MELO3C021925, MELO3C021942, MELO3C021957, MELO3C021958, MELO3C021962, MELO3C021964, MELO3C021989, MELO3C022005, MELO3C022013, MELO3C022028, MELO3C022048, MELO3C022049, MELO3C022056,
MELO3C022057, MELO3C022066, MELO3C022075, MELO3C022076, MELO3C022090, MELO3C022113, MELO3C022117, MELO3C022135, MELO3C022147, MELO3C022195, MELO3C022226, MELO3C022233, MELO3C022250, MELO3C022251, MELO3C022252, MELO3C022260, MELO3C022264, MELO3C022269, MELO3C022270, MELO3C022281, MELO3C022317, MELO3C022347, MELO3C022348, MELO3C022352, MELO3C022356,
MELO3C022359, MELO3C022368, MELO3C022380, MELO3C022389, MELO3C022395, MELO3C022397, MELO3C022401, MELO3C022402, MELO3C022409, MELO3C022425, MELO3C022426, MELO3C022428, MELO3C022467, MELO3C022472, MELO3C022475, MELO3C022476, MELO3C022497, MELO3C022505, MELO3C022507, MELO3C022508, MELO3C022512, MELO3C022513, MELO3C022532, MELO3C022547, MELO3C022555,
MELO3C022562, MELO3C022563, MELO3C022565, MELO3C022566, MELO3C022571, MELO3C022572, MELO3C022576, MELO3C022578, MELO3C022595, MELO3C022601, MELO3C022607, MELO3C022617, MELO3C022621, MELO3C022628, MELO3C022641, MELO3C022646, MELO3C022647, MELO3C022661, MELO3C022674, MELO3C022678, MELO3C022681, MELO3C022704, MELO3C022705, MELO3C022717, MELO3C022729,
MELO3C022731, MELO3C022733, MELO3C022754, MELO3C022766, MELO3C022768, MELO3C022771, MELO3C022777, MELO3C022778, MELO3C022781, MELO3C022790, MELO3C022797, MELO3C022838, MELO3C022840, MELO3C022843, MELO3C022845, MELO3C022857, MELO3C022865, MELO3C022873, MELO3C022878, MELO3C022902, MELO3C022903, MELO3C022905, MELO3C022906, MELO3C022950, MELO3C022956,
MELO3C022963, MELO3C022967, MELO3C022969, MELO3C022982, MELO3C022990, MELO3C022991, MELO3C022998, MELO3C023008, MELO3C023012, MELO3C023025, MELO3C023036, MELO3C023038, MELO3C023055, MELO3C023094, MELO3C023100, MELO3C023111, MELO3C023117, MELO3C023125, MELO3C023129, MELO3C023130, MELO3C023136, MELO3C023139, MELO3C023141, MELO3C023144, MELO3C023145,
MELO3C023160, MELO3C023164, MELO3C023165, MELO3C023169, MELO3C023171, MELO3C023175, MELO3C023181, MELO3C023184, MELO3C023186, MELO3C023188, MELO3C023198, MELO3C023218, MELO3C023222, MELO3C023253, MELO3C023257, MELO3C023266, MELO3C023267, MELO3C023271, MELO3C023289, MELO3C023290, MELO3C023304, MELO3C023305, MELO3C023306, MELO3C023309, MELO3C023326,
MELO3C023353, MELO3C023356, MELO3C023360, MELO3C023362, MELO3C023377, MELO3C023388, MELO3C023395, MELO3C023405, MELO3C023407, MELO3C023414, MELO3C023416, MELO3C023428, MELO3C023435, MELO3C023436, MELO3C023454, MELO3C023460, MELO3C023463, MELO3C023465, MELO3C023471, MELO3C023472, MELO3C023495, MELO3C023504, MELO3C023509, MELO3C023514, MELO3C023516,
MELO3C023518, MELO3C023519, MELO3C023528, MELO3C023542, MELO3C023549, MELO3C023551, MELO3C023565, MELO3C023578, MELO3C023589, MELO3C023598, MELO3C023603, MELO3C023616, MELO3C023626, MELO3C023629, MELO3C023633, MELO3C023634, MELO3C023636, MELO3C023643, MELO3C023652, MELO3C023655, MELO3C023663, MELO3C023679, MELO3C023741, MELO3C023745, MELO3C023761,
MELO3C023765, MELO3C023776, MELO3C023807, MELO3C023831, MELO3C023848, MELO3C023855, MELO3C023868, MELO3C023871, MELO3C023877, MELO3C023884, MELO3C023892, MELO3C023895, MELO3C023924, MELO3C023934, MELO3C023935, MELO3C023940, MELO3C023970, MELO3C023975, MELO3C023985, MELO3C023999, MELO3C024007, MELO3C024014, MELO3C024022, MELO3C024026, MELO3C024027,
MELO3C024031, MELO3C024038, MELO3C024060, MELO3C024071, MELO3C024075, MELO3C024091, MELO3C024097, MELO3C024098, MELO3C024113, MELO3C024114, MELO3C024118, MELO3C024126, MELO3C024131, MELO3C024134, MELO3C024143, MELO3C024144, MELO3C024145, MELO3C024155, MELO3C024173, MELO3C024178, MELO3C024180, MELO3C024184, MELO3C024203, MELO3C024204, MELO3C024205,
MELO3C024216, MELO3C024219, MELO3C024226, MELO3C024258, MELO3C024270, MELO3C024278, MELO3C024287, MELO3C024299, MELO3C024301, MELO3C024306, MELO3C024310, MELO3C024325, MELO3C024326, MELO3C024327, MELO3C024329, MELO3C024336, MELO3C024366, MELO3C024367, MELO3C024383, MELO3C024404, MELO3C024438, MELO3C024451, MELO3C024475, MELO3C024478, MELO3C024484,
MELO3C024496, MELO3C024500, MELO3C024504, MELO3C024506, MELO3C024530, MELO3C024537, MELO3C024541, MELO3C024570, MELO3C024577, MELO3C024587, MELO3C024594, MELO3C024609, MELO3C024615, MELO3C024622, MELO3C024653, MELO3C024658, MELO3C024664, MELO3C024665, MELO3C024693, MELO3C024702, MELO3C024720, MELO3C024721, MELO3C024722, MELO3C024737, MELO3C024739,
MELO3C024748, MELO3C024768, MELO3C024770, MELO3C024787, MELO3C024795, MELO3C024801, MELO3C024818, MELO3C024825, MELO3C024829, MELO3C024840, MELO3C024850, MELO3C024863, MELO3C024885, MELO3C024899, MELO3C024908, MELO3C024920, MELO3C024934, MELO3C024951, MELO3C024967, MELO3C024982, MELO3C024989, MELO3C024990, MELO3C024994, MELO3C024996, MELO3C025014,
MELO3C025032, MELO3C025055, MELO3C025075, MELO3C025083, MELO3C025085, MELO3C025100, MELO3C025136, MELO3C025137, MELO3C025138, MELO3C025140, MELO3C025141, MELO3C025145, MELO3C025152, MELO3C025160, MELO3C025164, MELO3C025165, MELO3C025166, MELO3C025187, MELO3C025202, MELO3C025206, MELO3C025220, MELO3C025233, MELO3C025251, MELO3C025270, MELO3C025290,
MELO3C025297, MELO3C025319, MELO3C025324, MELO3C025332, MELO3C025351, MELO3C025360, MELO3C025362, MELO3C025383, MELO3C025407, MELO3C025410, MELO3C025418, MELO3C025423, MELO3C025430, MELO3C025436, MELO3C025440, MELO3C025450, MELO3C025464, MELO3C025504, MELO3C025505, MELO3C025506, MELO3C025512, MELO3C025517, MELO3C025529, MELO3C025563, MELO3C025576,
MELO3C025581, MELO3C025584, MELO3C025608, MELO3C025611, MELO3C025612, MELO3C025620, MELO3C025623, MELO3C025655, MELO3C025656, MELO3C025671, MELO3C025681, MELO3C025686, MELO3C025697, MELO3C025709, MELO3C025716, MELO3C025719, MELO3C025725, MELO3C025726, MELO3C025735, MELO3C025738, MELO3C025739, MELO3C025761, MELO3C025797, MELO3C025800, MELO3C025808,
MELO3C025817, MELO3C025844, MELO3C025856, MELO3C025858, MELO3C025859, MELO3C025868, MELO3C025872, MELO3C025878, MELO3C025893, MELO3C025897, MELO3C025950, MELO3C025971, MELO3C025983, MELO3C025986, MELO3C026008, MELO3C026014, MELO3C026019, MELO3C026025, MELO3C026031, MELO3C026032, MELO3C026050, MELO3C026062, MELO3C026078, MELO3C026083, MELO3C026100,
MELO3C026105, MELO3C026113, MELO3C026120, MELO3C026127, MELO3C026128, MELO3C026154, MELO3C026157, MELO3C026160, MELO3C026175, MELO3C026187, MELO3C026205, MELO3C026214, MELO3C026229, MELO3C026237, MELO3C026243, MELO3C026253, MELO3C026261, MELO3C026289, MELO3C026309, MELO3C026311, MELO3C026312, MELO3C026322, MELO3C026332, MELO3C026358, MELO3C026365,
MELO3C026371, MELO3C026372, MELO3C026373, MELO3C026376, MELO3C026378, MELO3C026402, MELO3C026408, MELO3C026426, MELO3C026429, MELO3C026430, MELO3C026486, MELO3C026502, MELO3C026510, MELO3C026514, MELO3C026516, MELO3C026520, MELO3C026525, MELO3C026529, MELO3C026531, MELO3C026541, MELO3C026546, MELO3C026561, MELO3C026567, MELO3C026568, MELO3C026574,
MELO3C026578, MELO3C026580, MELO3C026581, MELO3C026591, MELO3C026634, MELO3C026652, MELO3C026693, MELO3C026694, MELO3C026729, MELO3C026746, MELO3C026751, MELO3C026755, MELO3C026772, MELO3C026774, MELO3C026781, MELO3C026792, MELO3C026802, MELO3C026817, MELO3C026829, MELO3C026840, MELO3C026847, MELO3C026856, MELO3C026857, MELO3C026861, MELO3C026862,
MELO3C026864, MELO3C026872, MELO3C026879, MELO3C026884, MELO3C026915, MELO3C026946, MELO3C026947, MELO3C026959, MELO3C026961, MELO3C026965, MELO3C026979, MELO3C026986, MELO3C027001, MELO3C027012, MELO3C027037, MELO3C027038, MELO3C027042, MELO3C027047, MELO3C027060, MELO3C027062, MELO3C027068, MELO3C027079, MELO3C027080, MELO3C027084, MELO3C027085,
MELO3C027087, MELO3C027095, MELO3C027096, MELO3C027112, MELO3C027147, MELO3C027186, MELO3C027190, MELO3C027195, MELO3C027196, MELO3C027199, MELO3C027209, MELO3C027224, MELO3C027239, MELO3C027251, MELO3C027264, MELO3C027266, MELO3C027274, MELO3C027279, MELO3C027293, MELO3C027319, MELO3C027328, MELO3C027333, MELO3C027335, MELO3C027346, MELO3C027362,
MELO3C027375, MELO3C027388, MELO3C027412, MELO3C027419, MELO3C027422, MELO3C027427
